A KEGG organism pathway
Organism: Halorarum halophilum (Prokaryotes > Archaea > Methanobacteriota > Halorarum)
Derived from the reference map by orthology, which does not show that the pathway is active here.

Reactions
  L-Aspartate => 4-Phospho-L-aspartate. ATP + L-Aspartate <=> ADP + 4-Phospho-L-aspartate (R00480, EC 2.7.2.4). Catalysed by aspartate kinase: HUG10_12250.
  Pyruvate + L-Aspartate 4-semialdehyde => (2S,4S)-4-Hydroxy-2,3,4,5-tetrahydrodipicolinate. L-Aspartate 4-semialdehyde + Pyruvate <=> (2S,4S)-4-Hydroxy-2,3,4,5-tetrahydrodipicolinate + H2O (R10147, EC 4.3.3.7). Catalysed by 4-hydroxy-tetrahydrodipicolinate synthase: HUG10_20265, HUG10_02090, HUG10_06835, HUG10_07230, HUG10_15370, HUG10_15410, HUG10_16060, HUG10_07035.
  (2S,4S)-4-Hydroxy-2,3,4,5-tetrahydrodipicolinate => 2,3,4,5-Tetrahydrodipicolinate. 2,3,4,5-Tetrahydrodipicolinate + NAD+ + H2O <=> (2S,4S)-4-Hydroxy-2,3,4,5-tetrahydrodipicolinate + NADH + H+ (R04198, EC 1.17.1.8). Catalysed by 4-hydroxy-tetrahydrodipicolinate reductase: dapB (HUG10_02095).
  (2S,4S)-4-Hydroxy-2,3,4,5-tetrahydrodipicolinate => 2,3,4,5-Tetrahydrodipicolinate. 2,3,4,5-Tetrahydrodipicolinate + NADP+ + H2O <=> (2S,4S)-4-Hydroxy-2,3,4,5-tetrahydrodipicolinate + NADPH + H+ (R04199, EC 1.17.1.8). Catalysed by 4-hydroxy-tetrahydrodipicolinate reductase: dapB.

Other genes on the map
  asd (HUG10_03325): aspartate-semialdehyde dehydrogenase [K00133; EC 1.2.1.11]

The pathway described above: Monobactam biosynthesis - Halorarum halophilum
KEGG pathway halg00261
Class: Metabolism > Biosynthesis of other secondary metabolites
